Organism: Stenotrophomonas ginsengisoli. Proteins placed by automatic annotation (unreviewed entries).

Other members. Genes: ABB30_12465 (A0A0R0DAP9)

Pathway: poly-(R)-3-hydroxybutanoate biosynthesis (biopolymer metabolism) in Stenotrophomonas ginsengisoli.
